A KEGG organism pathway
Organism: Neodiprion pinetum (white pine sawfly) (Eukaryotes > Animals > Insects > Hymenoptera)
Derived from the reference map by orthology, which does not show that the pathway is active here.

Genes:
124211499: collagen alpha-1(XI) chain isoform X1 [K19721]
124213967: collagen alpha-3(IX) chain isoform X1 [K08131]
Tsp (124215913): cartilage oligomeric matrix protein isoform X1 [K04659]
124211684: fibrillin-1 [K23342]
124213962: fibrillin-2 isoform X1 [K23342]
124210813: collagen alpha-2(IV) chain-like [K06237]
Col4a1 (124211505): collagen alpha-1(IV) chain [K06237]
124211506: collagen alpha-5(IV) chain [K06237]
Ndg (124215677): nidogen isoform X1 [K06826]
Sdc (124215922): syndecan isoform X1 [K16336]
wb (124212902): laminin subunit alpha-1 [K05637]
124219804: integrin alpha-8-like isoform X1 [K06585]
124219805: integrin alpha-8 isoform X1 [K06585]
124212021: integrin beta-PS-like [K05719]
mys (124212549): integrin beta-PS [K05719]
124212904: integrin beta-PS-like [K05719]
rhea (124218283): talin-2 isoform X1 [K06271]
Vinc (124213566): vinculin isoform X1 [K05700]
124211883: actin related protein 1 [K05692]
124217661: actin-5, muscle-specific [K05692]
124217666: actin-5, muscle-specific [K05692]
124217674: actin, muscle [K05692]
124217773: actin-5C [K05692]
Scgalpha (124216027): alpha-sarcoglycan isoform X1 [K27061]
Scgbeta (124222176): beta-sarcoglycan [K12566]
Scgdelta (124222043): delta-sarcoglycan isoform X1 [K12563]
Syn1 (124217188): beta-1-syntrophin isoform X1 [K24064]
124217777: sodium/potassium-transporting ATPase subunit alpha [K01539; EC 7.2.2.13]
Atpalpha (124223554): sodium/potassium-transporting ATPase subunit alpha isoform X1 [K01539; EC 7.2.2.13]
124211446: sodium/potassium-transporting ATPase subunit beta-2 [K01540]
124211589: sodium/potassium-transporting ATPase subunit beta-2 [K01540]
124211850: sodium/potassium-transporting ATPase subunit beta-2-like isoform X1 [K01540]
alpha-Spec (124217625): spectrin alpha chain isoform X1 [K06114]
beta-Spec (124221925): spectrin beta chain isoform X1 [K06115]
kst (124223506): spectrin beta chain, non-erythrocytic 5 isoform X1 [K06115]
124221055: muscle LIM protein Mlp84B [K09377]
Mhc (124219158): myosin heavy chain, muscle isoform X2 [K17751]
zip (124212124): myosin heavy chain, non-muscle isoform X1 [K10352]
TpnT (124222209): troponin T, skeletal muscle isoform X1 [K12046]
Tm1 (124222182): uncharacterized protein Tm1 isoform X1 [K10373]
Tm2 (124222184): tropomyosin-1 [K10373]
124222059: tropomyosin-2 [K10374]
124211112: uncharacterized protein isoform X1 [K12567; EC 2.7.11.1]
124211113: titin isoform X1 [K12567; EC 2.7.11.1]
cpa (124213969): F-actin-capping protein subunit alpha [K10364]
cpb (124211159): F-actin-capping protein subunit beta [K10365]
tmod (124215122): tropomodulin isoform X2 [K10370]
Frl (124218900): formin-like protein isoform X1 [K23957]
DAAM (124221451): disheveled-associated activator of morphogenesis 1 isoform X1 [K04512]
dia (124217372): protein diaphanous isoform X1 [K05741]
124211264: enolase [K01689; EC 4.2.1.11]
Eno (124212698): enolase isoform X2 [K01689; EC 4.2.1.11]
124216522: uncharacterized protein isoform X1 [K09255]
124222499: uncharacterized protein isoform X1 [K09255]
AMPdeam (124223414): AMP deaminase 2 isoform X1 [K01490; EC 3.5.4.6]
Tmem43 (124219654): transmembrane protein 43 homolog isoform X1 [K27488]
124220237: lamin Dm0 isoform X1 [K07611]

This pathway is Cytoskeleton in muscle cells - Neodiprion pinetum (white pine sawfly).
KEGG pathway npt04820
Class: Cellular Processes > Cell motility
